# Monobactam biosynthesis - Pseudovibrio brasiliensis
KEGG pathway pbri00261
Organism: Pseudovibrio brasiliensis (Prokaryotes > Bacteria > Alphaproteobacteria > Pseudovibrio)
The steps and any description are KEGG's general ones. This genome's genes are matched to them by orthology.
Only part of this genome's gene assignments is listed here.
Class: Metabolism > Biosynthesis of other secondary metabolites

Reactions
* Sulfate => Adenylyl sulfate. ATP + Sulfate <=> Diphosphate + Adenylyl sulfate (R00529, EC 2.7.7.4). Catalysed by sulfate adenylyltransferase subunit 2: cysD (KGB56_10985).
